Pathway: Nonribosomal peptide structures - Amygdalobacter indicium
KEGG pathway aim01054
Organism: Amygdalobacter indicium (Prokaryotes > Bacteria > Clostridia > Amygdalobacter)
Projected from a reference pathway through KEGG orthologs, so not all of it need apply to this organism.
Only part of this genome's gene assignments is listed here.
Class: Metabolism > Metabolism of terpenoids and polyketides

## Genes
- PYS61_03435: amino acid racemase [K01779; EC 5.1.1.13]
